Pathway: mRNA surveillance pathway - Methanobacterium paludis
KEGG pathway mew03015
Organism: Methanobacterium paludis (Prokaryotes > Archaea > Methanobacteriota > Methanobacterium)
The steps and any description are KEGG's general ones. This genome's genes are matched to them by orthology.
Class: Genetic Information Processing > Translation

Genes
- MSWAN_0320: Peptide chain release factor subunit 1 [K03265]
- MSWAN_0579: Pelota-like protein [K06965]
